# O-Antigen nucleotide sugar biosynthesis - Tuanshanicoccus lijuaniae
KEGG pathway tlj00541
Organism: Tuanshanicoccus lijuaniae (Prokaryotes > Bacteria > Bacilli > Tuanshanicoccus)
Projected from a reference pathway through KEGG orthologs, so not all of it need apply to this organism.
Only part of this genome's gene assignments is listed here.
Class: Metabolism > Glycan biosynthesis and metabolism

[Reactions]
  D-Glucose 1-phosphate <=> UDP-glucose. UTP + D-Glucose 1-phosphate <=> Diphosphate + UDP-glucose (R00289, EC 2.7.7.9). Catalysed by UTP--glucose-1-phosphate uridylyltransferase: galU (I4Q36_04140), galU (I4Q36_09350).
  N-Acetyl-alpha-D-glucosamine 1-phosphate => UDP-N-acetyl-alpha-D-glucosamine. UTP + N-Acetyl-alpha-D-glucosamine 1-phosphate <=> Diphosphate + UDP-N-acetyl-alpha-D-glucosamine (R00416, EC 2.7.7.23). Catalysed by bifunctional UDP-N-acetylglucosamine pyrophosphorylase / glucosamine-1-phosphate N-acetyltransferase: glmU (I4Q36_00120).
